Secondary metabolism > terpenoids > cycloartenol biosynthesis
Spirodela polyrhiza, MapMan bin assignment (MapMan store resource 545)

Identifier: 9.1.5
Parent bin: Secondary metabolism > terpenoids
Child terms with annotated genes: Secondary metabolism > terpenoids > cycloartenol biosynthesis > squalene synthase (1); Secondary metabolism > terpenoids > cycloartenol biosynthesis > squalene epoxidase (1); Secondary metabolism > terpenoids > cycloartenol biosynthesis > cycloartenol synthase (1)

Secondary metabolism > terpenoids > cycloartenol biosynthesis > squalene synthase (1):
- spipo6g0033500

Secondary metabolism > terpenoids > cycloartenol biosynthesis > squalene epoxidase (1):
spipo3g0109700

Secondary metabolism > terpenoids > cycloartenol biosynthesis > cycloartenol synthase (1):
spipo10g0001000
